Organism: Oceanobacillus bengalensis. Proteins placed by automatic annotation (unreviewed entries).

Member: molybdopterin molybdotransferase (EC 2.10.1.1). Genes: D8M05_04015 (A0A494Z4Z0)
  adenylyl-molybdopterin + molybdate = Mo-molybdopterin + AMP + H(+) [RHEA:35047]
Member: GTP 3',8-cyclase (EC 4.1.99.22). Genes: moaA (D8M05_04025, A0A494Z4X4)
  GTP + AH2 + S-adenosyl-L-methionine = (8S)-3',8-cyclo-7,8-dihydroguanosine 5'-triphosphate + 5'-deoxyadenosine + L-methionine + A + H(+) [RHEA:49576]
Member: cyclic pyranopterin monophosphate synthase (EC 4.6.1.17). Genes: moaC (D8M05_03970, A0A494Z4V2)
  (8S)-3',8-cyclo-7,8-dihydroguanosine 5'-triphosphate = cyclic pyranopterin phosphate + diphosphate [RHEA:49580]
Other members. Genes: moaD (D8M05_04005, A0A494Z4Y9), D8M05_03985 (A0A494Z514)

Pathway: molybdopterin biosynthesis (cofactor biosynthesis) in Oceanobacillus bengalensis.
